Pathway: Methane metabolism - Ruania halotolerans
KEGG pathway rhal00680
Organism: Ruania halotolerans (Prokaryotes > Bacteria > Actinomycetota > Ruania)
Genes are placed on KEGG's reference pathway by orthology. The organism may not use every step.
Class: Metabolism > Energy metabolism

Serine biosynthesis, glycerate-3P => serine (module M00020, complete in this genome):
1) 3-Phospho-D-glycerate => 3-Phosphonooxypyruvate. 3-Phospho-D-glycerate + NAD+ <=> 3-Phosphonooxypyruvate + NADH + H+ (R01513, EC 1.1.1.95). Catalysed by D-3-phosphoglycerate dehydrogenase / 2-oxoglutarate reductase: serA (LQF10_11720).
2) 3-Phosphonooxypyruvate => O-Phospho-L-serine. O-Phospho-L-serine + 2-Oxoglutarate <=> 3-Phosphonooxypyruvate + L-Glutamate (R04173, EC 2.6.1.52). Catalysed by phosphoserine aminotransferase: serC (LQF10_04055).
3) O-Phospho-L-serine => L-Serine. O-Phospho-L-serine + H2O <=> L-Serine + Orthophosphate (R00582, EC 3.1.3.3). Catalysed by phosphoserine phosphatase: serB (LQF10_11115).

Further reactions:
Glycine => L-Serine. 5,10-Methylenetetrahydrofolate + Glycine + H2O <=> Tetrahydrofolate + L-Serine (R00945, EC 2.1.2.1). Catalysed by glycine hydroxymethyltransferase: LQF10_14415.
2-Phospho-D-glycerate <=> Phosphoenolpyruvate. 2-Phospho-D-glycerate <=> Phosphoenolpyruvate + H2O (R00658, EC 4.2.1.11). Catalysed by enolase 1/2/3: eno (LQF10_04750).
Phosphoenolpyruvate => Oxaloacetate. Orthophosphate + Oxaloacetate <=> H2O + Phosphoenolpyruvate + CO2 (R00345, EC 4.1.1.31). Catalysed by phosphoenolpyruvate carboxylase: LQF10_13215.
Oxaloacetate => (S)-Malate. (S)-Malate + NAD+ <=> Oxaloacetate + NADH + H+ (R00342, EC 1.1.1.37). Catalysed by malate dehydrogenase: LQF10_14440.
5,10-Methylenetetrahydromethanopterin => 5-Methyl-5,6,7,8-tetrahydromethanopterin. 5,10-Methylenetetrahydromethanopterin + Reduced coenzyme F420 <=> 5-Methyl-5,6,7,8-tetrahydromethanopterin + Coenzyme F420 (R04464, EC 1.5.98.2). Catalysed by 5,10-methylenetetrahydromethanopterin reductase: LQF10_01040.
Acetate <=> Acetyl phosphate. ATP + Acetate <=> ADP + Acetyl phosphate (R00315, EC 2.7.2.1). Catalysed by acetate kinase: LQF10_14650.
Acetyl phosphate <=> Acetyl-CoA. Acetyl-CoA + Orthophosphate <=> CoA + Acetyl phosphate (R00230, EC 2.3.1.8). Catalysed by phosphate acetyltransferase: pta (LQF10_14645).
Acetate <=> Acetyl-CoA. ATP + Acetate + CoA <=> AMP + Diphosphate + Acetyl-CoA (R00235, EC 6.2.1.1). Catalysed by acetyl-CoA synthetase: acs (LQF10_03190).
Coenzyme F420-0 => Coenzyme F420-1. Coenzyme F420-0 + GTP + L-Glutamate <=> Coenzyme F420-1 + GDP + Orthophosphate (R09399, EC 6.3.2.31). Catalysed by dehydro coenzyme F420 reductase / coenzyme F420-0:L-glutamate ligase / coenzyme F420-1:gamma-L-glutamate ligase: cofE (LQF10_12455).
Coenzyme F420-1 => Coenzyme F420. Coenzyme F420-1 + GTP + L-Glutamate <=> Coenzyme F420 + GDP + Orthophosphate (R09400, EC 6.3.2.34). Catalysed by dehydro coenzyme F420 reductase / coenzyme F420-0:L-glutamate ligase / coenzyme F420-1:gamma-L-glutamate ligase: cofE.
(2R)-3-Sulfolactate => 3-Sulfopyruvate. (2R)-3-Sulfolactate + NAD+ <=> 3-Sulfopyruvate + NADH + H+ (R07136, EC 1.1.1.37). Catalysed by malate dehydrogenase: LQF10_14440.
Glycerone phosphate <=> D-Fructose 1,6-bisphosphate. D-Fructose 1,6-bisphosphate <=> Glycerone phosphate + D-Glyceraldehyde 3-phosphate (R01068, EC 4.1.2.13). Catalysed by fructose-bisphosphate aldolase, class II: LQF10_07915, LQF10_11020, fbaA (LQF10_16740).
L-Serine => 5,10-Methylenetetrahydromethanopterin. L-Serine + 5,6,7,8-Tetrahydromethanopterin <=> 5,10-Methylenetetrahydromethanopterin + Glycine + H2O (R09099, EC 2.1.2.1). Catalysed by glycine hydroxymethyltransferase: LQF10_14415.
2-Phospho-D-glycerate <=> 3-Phospho-D-glycerate (R01518, EC 5.4.2.11). Catalysed by 2,3-bisphosphoglycerate-dependent phosphoglycerate mutase: LQF10_03460.
Dehydro coenzyme F420-0 => Coenzyme F420-0. Coenzyme F420-0 + FMN <=> Dehydro coenzyme F420-0 + Reduced FMN (R12720, EC 1.3.8.17). Catalysed by dehydro coenzyme F420 reductase / coenzyme F420-0:L-glutamate ligase / coenzyme F420-1:gamma-L-glutamate ligase: cofE.
Pyruvate => Phosphoenolpyruvate. ATP + Pyruvate + H2O <=> AMP + Phosphoenolpyruvate + Orthophosphate (R00199, EC 2.7.9.2). Catalysed by pyruvate, water dikinase: LQF10_07435.

Modules complete in this genome:
Serine biosynthesis, glycerate-3P => serine (M00020)
